2093857.46 (emmamglass/ProbioticsAndWomensHealth): Glucosinolate biosynthesis
Organism: Dysosmobacter welbionis
6 reactions and 2 genes.
The model file names no subsystems; reactions are grouped by the subsystem or pathway that their identifiers have in BiGG, VMH, KEGG or MetaCyc, so a group may be only a fragment of its pathway.
The model names genes by KEGG entries, such as obj:EIO64_03725. These are probably homologs, not this organism's own genes.

reaction | equation | compartment | EC | gene rule | PMID
rxn13975_c: 2-(2'-methylthio)ethylmalate hydroxymutase | 2-(2'-Methylthio)ethylmalate ⇌ 3-(2'-Methylthio)ethylmalate | cytosol | 5.4.4.- | obj:EIO64_03725 or obj:EIO64_04570 | -
rxn14156_c: 2-(3'-methylthio)heptylmalate hydroxymutase | 2-(7'-Methylthio)heptylmalate ⇌ 3-(7'-Methylthio)heptylmalate | cytosol | 5.4.4.- | obj:EIO64_03725 or obj:EIO64_04570 | -
rxn14059_c: 2-(3'-methylthio)butylmalate hydroxymutase | 2-(4'-Methylthio)butylmalate ⇌ 3-(4'-Methylthio)butylmalate | cytosol | 5.4.4.- | obj:EIO64_03725 or obj:EIO64_04570 | -
rxn14278_c: 2-(3'-methylthio)pentylmalate hydroxymutase | 2-(5'-Methylthio)pentylmalate ⇌ 3-(5'-Methylthio)pentylmalate | cytosol | 5.4.4.- | obj:EIO64_03725 or obj:EIO64_04570 | -
rxn13995_c: 2-(3'-methylthio)hexylmalate hydroxymutase | 2-(6'-Methylthio)hexylmalate ⇌ 3-(6'-Methylthio)hexylmalate | cytosol | 5.4.4.- | obj:EIO64_03725 or obj:EIO64_04570 | -
rxn14248_c: 2-(3'-methylthio)propylmalate hydroxymutase | 2-(3'-Methylthio)propylmalate ⇌ 3-(3'-Methylthio)propylmalate | cytosol | 5.4.4.- | obj:EIO64_03725 or obj:EIO64_04570 | -